Organism: Kribbella antiqua. Proteins placed by automatic annotation (unreviewed entries).

Member: phosphoenolpyruvate carboxykinase (GTP) (EC 4.1.1.32). Genes: pckG (EV646_105435, A0A4R2ITW8)
  oxaloacetate + GTP = phosphoenolpyruvate + GDP + CO2 [RHEA:10388]
Member: fructose-bisphosphatase (EC 3.1.3.11). Genes: EV646_10480 (A0A4R2IS76)
  beta-D-fructose 1,6-bisphosphate + H2O = beta-D-fructose 6-phosphate + phosphate [RHEA:11064]
Member: triose-phosphate isomerase (EC 5.3.1.1). Genes: tpiA (EV646_102119, A0A4R2J010)
  D-glyceraldehyde 3-phosphate = dihydroxyacetone phosphate [RHEA:18585]

Pathway: gluconeogenesis (carbohydrate biosynthesis) in Kribbella antiqua.
